Arginine biosynthesis in Vagococcus penaei CD276T

Genome GCF_001998885.1 (Bacilli); 5 of 12 orthologous groups present.

- ArgA, N-acetylglutamate synthase (COG1246; EC 2.3.1.1): BW732_RS00480 (WP_077274950.1, 135 aa)
- ArgE, Acetylornithine deacetylase (COG0624; EC 3.5.1.16): BW732_RS03525 (WP_077275493.1, 445 aa), BW732_RS06705 (WP_077276030.1, 468 aa), BW732_RS07800 (WP_126844266.1, 410 aa)
- CarA, Carbamoylphosphate synthase small subunit (COG0505; EC 6.3.5.5): BW732_RS00440 (WP_077274942.1, 365 aa)
- CarB, Carbamoylphosphate synthase large subunit (COG0458; EC 6.3.5.5): BW732_RS00445 (WP_077274943.1, 1059 aa)
- ArgF, Ornithine carbamoyltransferase (COG0078; EC 2.1.3.3): BW732_RS06875 (WP_077276053.1, 339 aa)
Not found in this genome: ArgJ (COG1364), ArgB (COG0548), ArgC (COG0002), ArgD (COG0160), ArgD (COG4992), ArgG (COG0137), ArgH (COG0165)
